N(7)-methylguanine-tRNA biosynthesis in Pseudorhodobacter antarcticus

Class: tRNA modification. Proteins placed by automatic annotation (unreviewed entries).

Member: tRNA (guanine(46)-N(7))-methyltransferase (EC 2.1.1.33). Genes: trmB (SAMN05216227_1009138, A0A1H8EVZ7)
  guanosine(46) in tRNA + S-adenosyl-L-methionine = N(7)-methylguanosine(46) in tRNA + S-adenosyl-L-homocysteine [RHEA:42708]
